Organism: Arabidopsis thaliana
Source: MapMan bin assignment (Mercator4 X4, Ensembl Plants 39)

Genes assigned to this bin (1):
- PDS1 (4-hydroxyphenylpyruvate dioxygenase)

MapMan bin: Redox homeostasis > low-molecular-weight scavengers > tocopherol biosynthesis > 4-hydroxyphenylpyruvate dioxygenase (HPPD)
Identifier: 10.3.2.2
Parent bin: Redox homeostasis > low-molecular-weight scavengers > tocopherol biosynthesis
